Glutamine biosynthesis in Brucepastera parasyntrophica RmG11

Genome GCF_022376835.1 (Spirochaetota); 3 of 6 orthologous groups present.

- GdhA, Glutamate dehydrogenase (COG0334; EC 1.4.1.2;EC 1.4.1.4): K7I13_RS07420 (WP_255949131.1, 448 aa)
- GlnA, Glutamine synthetase (COG0174; EC 6.3.1.2): K7I13_RS04415 (WP_255949218.1, 171 aa), K7I13_RS04420 (WP_255948296.1, 141 aa), K7I13_RS04425 (WP_255948297.1, 114 aa)
- GltD, NADPH-dependent glutamate synthase small chain (COG0493; EC 1.4.1.13): K7I13_RS08270 (WP_255944804.1, 495 aa), K7I13_RS08310 (WP_255944811.1, 485 aa)
Not found in this genome: GltB1 (COG0067), GltB2 (COG0069), GltB3 (COG0070)
